Proline degradation in Methylocystis SC2

Genome GCF_000304315.1 (Alphaproteobacteria); 2 of 2 orthologous groups present.

- AdhE, Succinate-semialdehyde dehydrogenase (COG1012; EC 1.2.1.16): BN69_RS04650 (WP_014890402.1, 482 aa), BN69_RS05010 (WP_014890475.1, 498 aa), BN69_RS07880 (WP_014891057.1, 505 aa), BN69_RS13675 (WP_014892218.1, 512 aa)
- PutA, Proline dehydrogenase (COG0506; EC 1.5.5.2): BN69_RS02985 (WP_014890066.1, 1038 aa)
